Carbohydrate digestion and absorption - Nannospalax galili (Upper Galilee mountains blind mole rat)
KEGG pathway ngi04973
Organism: Nannospalax galili (Upper Galilee mountains blind mole rat) (Eukaryotes > Animals > Mammals > Rodents)
The steps and any description are KEGG's general ones. This genome's genes are matched to them by orthology.
Class: Organismal Systems > Digestive system

Interactions and regulation (reference wiring, genes placed by orthology):
D-Fructose activates Pik3r2 group (Pik3r2, Pik3r3, Pik3r1, Pik3cd, Pik3ca, Pik3cb).
Pik3r2 group activates Phosphatidylinositol-3,4,5-trisphosphate.
Phosphatidylinositol-3,4,5-trisphosphate activates Akt3/Akt2/Akt1.
Akt3/Akt2/Akt1 indirectly activates Slc2a5.
The complex of Tas1r2 + Tas1r3 activates Gnat3.
Gnat3 activates Plcb1/Plcb3/Plcb2.
Plcb1/Plcb3/Plcb2 activates Diacylglycerol.
Diacylglycerol activates Prkcb.
Prkcb indirectly activates Slc2a2.

Genes:
Hk2 (103726981): hexokinase 2 [K00844; EC 2.7.1.1]
Hk1 (103729731): hexokinase 1 [K00844; EC 2.7.1.1]
Hkdc1 (103729733): hexokinase domain containing 1 [K00844; EC 2.7.1.1]
Hk3 (103745389): hexokinase 3 [K00844; EC 2.7.1.1]
Pik3cd (103733121): phosphatidylinositol-4,5-bisphosphate 3-kinase catalytic subunit delta [K00922; EC 2.7.1.153]
Pik3ca (103738596): phosphatidylinositol-4,5-bisphosphate 3-kinase catalytic subunit alpha [K00922; EC 2.7.1.153]
Pik3cb (103742946): phosphatidylinositol-4,5-bisphosphate 3-kinase catalytic subunit beta [K00922; EC 2.7.1.153]
G6pc1 (103735922): glucose-6-phosphatase catalytic subunit [K01084; EC 3.1.3.9]
G6pc3 (103738281): glucose-6-phosphatase catalytic subunit 3 [K01084; EC 3.1.3.9]
103746307: pancreatic alpha-amylase [K01176; EC 3.2.1.1]
103746311: pancreatic alpha-amylase-like [K01176; EC 3.2.1.1]
103751580: alpha-amylase 1 [K01176; EC 3.2.1.1]
103751671: pancreatic alpha-amylase-like [K01176; EC 3.2.1.1]
103751673: pancreatic alpha-amylase-like [K01176; EC 3.2.1.1]
Si (103731721): sucrase-isomaltase [K01203; EC 3.2.1.48, 3.2.1.10]
Lct (103734619): lactase [K01229; EC 3.2.1.108, 3.2.1.62]
Fxyd2 (103748311): FXYD domain containing ion transport regulator 2 [K01538]
Atp1a1 (103734951): ATPase Na+/K+ transporting subunit alpha 1 [K01539; EC 7.2.2.13]
Atp1a2 (103740231): sodium/potassium-transporting ATPase subunit alpha-2 [K01539; EC 7.2.2.13]
Atp1a4 (103740266): sodium/potassium-transporting ATPase subunit alpha-4 [K01539; EC 7.2.2.13]
Atp1a3 (103744609): ATPase Na+/K+ transporting subunit alpha 3 [K01539; EC 7.2.2.13]
Atp1b1 (103727107): ATPase Na+/K+ transporting subunit beta 1 [K01540]
Atp1b3 (103728423): ATPase Na+/K+ transporting subunit beta 3 [K01540]
Atp1b4 (103734865): ATPase Na+/K+ transporting family member beta 4 [K01540]
Atp1b2 (103752117): ATPase Na+/K+ transporting subunit beta 2 [K01540]
Pik3r2 (103726879): phosphoinositide-3-kinase regulatory subunit 2 [K02649]
Pik3r3 (103730305): phosphoinositide-3-kinase regulatory subunit 3 [K02649]
Pik3r1 (103738715): phosphoinositide-3-kinase regulatory subunit 1 [K02649]
Akt3 (103746884): AKT serine/threonine kinase 3 [K04456; EC 2.7.11.1]
Akt2 (103750757): AKT serine/threonine kinase 2 [K04456; EC 2.7.11.1]
Akt1 (103752536): AKT serine/threonine kinase 1 [K04456; EC 2.7.11.1]
Tas1r2 (103724706): taste 1 receptor member 2 [K04625]
Tas1r3 (103749745): taste 1 receptor member 3 [K04626]
Cacna1d (103749025): calcium voltage-gated channel subunit alpha1 D [K04851]
Plcb1 (103735195): phospholipase C beta 1 [K05858; EC 3.1.4.11]
Plcb3 (103738797): phospholipase C beta 3 [K05858; EC 3.1.4.11]
Plcb2 (103741502): phospholipase C beta 2 [K05858; EC 3.1.4.11]
Slc2a2 (103731696): solute carrier family 2 member 2 [K07593]
Slc2a5 (103733177): MFS transporter, SP family, solute carrier family 2 (facilitated glucose/fructose transporter), member 5 [K08143]
Slc37a4 (103727883): MFS transporter, OPA family, solute carrier family 37 (glycerol-6-phosphate transporter), member 4 [K08171]
Mgam2 (103724791): maltase-glucoamylase 2 (putative) [K12047; EC 3.2.1.20, 3.2.1.3]
Mgam (103726140): maltase-glucoamylase [K12047; EC 3.2.1.20, 3.2.1.3]
103740077: sodium/glucose cotransporter 1-like [K14158]
Slc5a1 (103740415): solute carrier family 5 member 1 [K14158]
Prkcb (103746928): protein kinase C beta [K19662; EC 2.7.11.13]
Gnat3 (103730718): guanine nucleotide-binding protein G(t) subunit alpha 3 [K19729]
